Flrt1
Organism: Rattus norvegicus

Receptors in cell-cell communication lists:
- Adgrl1 (Adhesion G protein-coupled receptor L1): listed by ConnectomeDB2025; inferred from the human pair; PMID 22405201
- Adgrl3 (Adhesion G protein-coupled receptor L3): listed by ConnectomeDB2025; inferred from the human pair; PMID 22405201
- Unc5b (Netrin receptor UNC5B): listed by ConnectomeDB2025; inferred from the human pair; PMID 21673655, 26633812
- Unc5c (Netrin receptor UNC5C): listed by ConnectomeDB2025; inferred from the human pair; PMID 26633812
- Unc5d (Netrin receptor UNC5D): listed by ConnectomeDB2025; inferred from the human pair; PMID 26633812